Pathway: Tyrosine metabolism - Listeria monocytogenes L312 (serotype 4b)
KEGG pathway lmol00350
Organism: Listeria monocytogenes L312 (serotype 4b) (Prokaryotes > Bacteria > Bacilli > Listeria)
Genes are placed on KEGG's reference pathway by orthology. The organism may not use every step.
Class: Metabolism > Amino acid metabolism

Reactions
  L-Tyrosine <=> 3-(4-Hydroxyphenyl)pyruvate. L-Tyrosine + 2-Oxoglutarate <=> 3-(4-Hydroxyphenyl)pyruvate + L-Glutamate (R00734, EC 2.6.1.1, 2.6.1.9). Catalysed by aspartate aminotransferase: aspB-1 (LMOL312_1907); histidinol-phosphate aminotransferase: hisC (LMOL312_1935).
  Succinate semialdehyde => Succinate. Succinate semialdehyde + NAD+ + H2O <=> Succinate + NADH + H+ (R00713, EC 1.2.1.16). Catalysed by succinate-semialdehyde dehydrogenase / glutarate-semialdehyde dehydrogenase: gabD (LMOL312_0915).
  Succinate semialdehyde => Succinate. Succinate semialdehyde + NADP+ + H2O <=> Succinate + NADPH + H+ (R00714, EC 1.2.1.16, 1.2.1.79). Catalysed by succinate-semialdehyde dehydrogenase / glutarate-semialdehyde dehydrogenase: gabD.
  3,4-Dihydroxyphenylethyleneglycol <=> 3,4-Dihydroxymandelaldehyde. 3,4-Dihydroxyphenylethyleneglycol + NAD+ <=> 3,4-Dihydroxymandelaldehyde + NADH + H+ (R04880, EC 1.1.1.1). Catalysed by acetaldehyde dehydrogenase / alcohol dehydrogenase: adhE (LMOL312_1636).

Compounds on the reference map, across all species
Pyruvate; Succinate; L-Tyrosine; Fumarate; Phenol; Acetoacetate; Succinate semialdehyde; 3,4-Dihydroxy-L-phenylalanine; Tyramine; Hydroquinone; Homogentisate; L-Noradrenaline; 2,5-Dihydroxybenzoate; 4-Hydroxyphenylacetate; L-Adrenaline; 4-Coumarate; Dopaquinone; 4-Maleylacetoacetate; 3,5-Diiodo-L-tyrosine; 4-Fumarylacetoacetate; 3,4-Dihydroxyphenylacetate; 3-(4-Hydroxyphenyl)pyruvate; Maleic acid; L-Dopachrome; Thyroxine; Rosmarinate; Maleylpyruvate; N-Methyltyramine; Triiodothyronine; 3-Fumarylpyruvate; 3-Iodo-L-tyrosine; 2-Oxohept-3-enedioate; 4-Chlorophenylacetate; Dopamine; 4-Hydroxyphenylacetaldehyde; (R)-3-(4-Hydroxyphenyl)lactate; 3,4-Dihydroxyphenylacetaldehyde; 3-(3,4-Dihydroxyphenyl)pyruvate; 5-Carboxy-2-oxohept-3-enedioate; 5,6-Dihydroxyindole-2-carboxylate; 5-Carboxymethyl-2-hydroxymuconate; 3-Amino-3-(4-hydroxyphenyl)propanoate; 2-Hydroxy-5-carboxymethylmuconate semialdehyde; 4-(L-Alanin-3-yl)-2-hydroxy-cis,cis-muconate 6-semialdehyde; 5-(L-Alanin-3-yl)-2-hydroxy-cis,cis-muconate 6-semialdehyde; 4-Hydroxyphenylacetyl-CoA; 2-Hydroxy-3-(4-hydroxyphenyl)propenoate; 3,4-Dihydroxyphenylethyleneglycol; 3,4-Dihydroxymandelaldehyde; 5,6-Dihydroxyindole; Indole-5,6-quinone; 3,4-Dihydroxymandelate; 3-Methoxy-4-hydroxyphenylacetaldehyde; Homovanillate; 3-Methoxy-4-hydroxyphenylglycolaldehyde; 3-Methoxy-4-hydroxymandelate; Gentisate aldehyde; 3-Methoxytyramine; L-Metanephrine; L-Normetanephrine; 3-Hydroxyphenylacetate; 3-Methoxy-4-hydroxyphenylethyleneglycol; 4-Hydroxyphenylacetylglutamic acid; p-Hydroxyphenylacetylglycine; 2-Hydroxyhepta-2,4-dienedioate; 2-Carboxy-2,3-dihydro-5,6-dihydroxyindole; 4-Hydroxyphenylethanol; Salidroside; Stizolobate; Stizolobinate; Hordenine; 2,4-Dihydroxyhept-2-enedioate; 3,4-Dihydroxyphenylpropanoate; Cysteinyldopa; Phaeomelanin; Eumelanin; 5,6-Indolequinone-2-carboxylic acid; (R)-3-(3,4-Dihydroxyphenyl)lactate

Related pathways
  Citrate cycle (TCA cycle); Phenylalanine metabolism; Phenylalanine, tyrosine and tryptophan biosynthesis; Pyruvate metabolism; Butanoate metabolism
